Glycolysis / Gluconeogenesis - Candidatus Phytoplasma oryzae
KEGG pathway poe00010
Organism: Candidatus Phytoplasma oryzae (Prokaryotes > Bacteria > Mycoplasmatota > Phytoplasma)
Derived from the reference map by orthology, which does not show that the pathway is active here.
Only part of this genome's gene assignments is listed here.
Class: Metabolism > Carbohydrate metabolism

## Reactions
- D-Fructose 6-phosphate => D-Fructose 1,6-bisphosphate. ATP + D-Fructose 6-phosphate <=> ADP + D-Fructose 1,6-bisphosphate (R00756, EC 2.7.1.11). Catalysed by 6-phosphofructokinase 1: PIE28_00470.
- Glycerone phosphate <=> D-Glyceraldehyde 3-phosphate. D-Glyceraldehyde 3-phosphate <=> Glycerone phosphate (R01015, EC 5.3.1.1). Catalysed by triosephosphate isomerase (TIM): tpiA (PIE28_00855).
- Phosphoenolpyruvate => Pyruvate. ATP + Pyruvate <=> ADP + Phosphoenolpyruvate (R00200, EC 2.7.1.40). Catalysed by pyruvate kinase: pyk (PIE28_01175).
- Pyruvate + Thiamin diphosphate => 2-(alpha-Hydroxyethyl)thiamine diphosphate. Pyruvate + Thiamin diphosphate <=> 2-(alpha-Hydroxyethyl)thiamine diphosphate + CO2 (R00014, EC 1.2.4.1). Catalysed by pyruvate dehydrogenase E1 component subunit alpha: pdhA (PIE28_00895).
- 2-(alpha-Hydroxyethyl)thiamine diphosphate + Enzyme N6-(lipoyl)lysine <=> [Dihydrolipoyllysine-residue acetyltransferase] S-acetyldihydrolipoyllysine + Thiamin diphosphate (R03270, EC 1.2.4.1). Catalysed by pyruvate dehydrogenase E1 component subunit alpha: pdhA.
- Enzyme N6-(dihydrolipoyl)lysine <=> Enzyme N6-(lipoyl)lysine. Enzyme N6-(dihydrolipoyl)lysine + NAD+ <=> Enzyme N6-(lipoyl)lysine + NADH + H+ (R07618, EC 1.8.1.4). Catalysed by dihydrolipoyl dehydrogenase: lpdA (PIE28_00915).
